A KEGG organism pathway
Organism: Paenibacillus hebaui QZ-Y1
Genes are placed on KEGG's reference pathway by orthology. The organism may not use every step.
Only part of this genome's gene assignments is listed here.

Reactions:
* D-Glyceraldehyde 3-phosphate <=> Glycerone phosphate (R01015, EC 5.3.1.1). Catalysed by triosephosphate isomerase (TIM): tpiA (ACR32F_00945).

This pathway is Fructose and mannose metabolism - Paenibacillus hebaui QZ-Y1.
KEGG pathway pheb00051
Class: Metabolism > Carbohydrate metabolism
